A KEGG organism pathway
Organism: Desulfosarcina widdelii (Prokaryotes > Bacteria > Thermodesulfobacteriota > Desulfosarcina)
Derived from the reference map by orthology, which does not show that the pathway is active here.

## Genes
* trpE (DSCW_24750): anthranilate synthase component I [K01657; EC 4.1.3.27]
* DSCW_24740: glutamine amidotransferase [K01658; EC 4.1.3.27]
* DSCW_07700: phospho-2-dehydro-3-deoxyheptonate aldolase [K01626; EC 2.5.1.54]
* aroF-1 (DSCW_45640): phospho-2-dehydro-3-deoxyheptonate aldolase [K01626; EC 2.5.1.54]
* DSCW_50330: ABC transporter substrate-binding protein [K02055]
* DSCW_50310: hypothetical protein [K02053]
* DSCW_50320: hypothetical protein [K02054]
* DSCW_50340: ABC transporter ATP-binding protein [K02052]
* DSCW_02060: branched-chain amino acid ABC transporter substrate-binding protein [K01999]
* DSCW_03210: ABC transporter substrate-binding protein [K01999]
* DSCW_09300: ABC transporter substrate-binding protein [K01999]
* DSCW_25050: amino acid ABC transporter substrate-binding protein [K01999]
* DSCW_28070: ABC transporter substrate-binding protein [K01999]
* DSCW_28090: ABC transporter substrate-binding protein [K01999]
* DSCW_31350: branched chain amino acid ABC transporter substrate-binding protein [K01999]
* DSCW_32520: ABC transporter substrate-binding protein [K01999]
* DSCW_32950: branched chain amino acid ABC transporter substrate-binding protein [K01999]
* DSCW_39030: branched chain amino acid ABC transporter substrate-binding protein [K01999]
* DSCW_43610: ABC transporter substrate-binding protein [K01999]
* DSCW_44010: branched-chain amino acid ABC transporter substrate-binding protein [K01999]
* DSCW_45780: branched-chain amino acid ABC transporter substrate-binding protein [K01999]
* DSCW_46520: lipoprotein [K01999]
* livK-1 (DSCW_47160): branched-chain amino acid ABC transporter substrate-binding protein [K01999]
* DSCW_53600: branched chain amino acid ABC transporter substrate-binding protein [K01999]
* DSCW_54870: branched-chain amino acid ABC transporter substrate-binding protein [K01999]
* DSCW_55340: branched-chain amino acid ABC transporter substrate-binding protein [K01999]
* DSCW_56320: ABC transporter substrate-binding protein [K01999]
* livH_1 (DSCW_02070): branched-chain amino acid ABC transporter permease [K01997]
* DSCW_09290: branched-chain amino acid ABC transporter permease [K01997]
* DSCW_25040: branched-chain amino acid ABC transporter permease [K01997]
* DSCW_39020: branched-chain amino acid ABC transporter permease [K01997]
* DSCW_43600: branched-chain amino acid ABC transporter permease [K01997]
* DSCW_43970: branched-chain amino acid ABC transporter permease [K01997]
* DSCW_45800: branched-chain amino acid ABC transporter permease [K01997]
* livH_2 (DSCW_47120): branched-chain amino acid ABC transporter permease [K01997]
* DSCW_53590: branched-chain amino acid ABC transporter permease [K01997]
* DSCW_54860: branched-chain amino acid ABC transporter permease [K01997]
* DSCW_56310: branched-chain amino acid ABC transporter permease [K01997]
* DSCW_02080: hypothetical protein [K01998]
* DSCW_09280: branched-chain amino acid ABC transporter permease [K01998]
* DSCW_25030: amino acid ABC transporter permease [K01998]
* DSCW_39010: branched-chain amino acid ABC transporter permease [K01998]
* DSCW_43590: branched-chain amino acid ABC transporter permease [K01998]
* DSCW_43980: branched-chain amino acid ABC transporter permease [K01998]
* DSCW_45790: branched-chain amino acid ABC transporter permease [K01998]
* livM (DSCW_47130): branched-chain amino acid ABC transporter permease [K01998]
* DSCW_53580: branched-chain amino acid ABC transporter permease [K01998]
* DSCW_54850: branched-chain amino acid ABC transporter permease [K01998]
* DSCW_56300: branched-chain amino acid ABC transporter permease [K01998]
* livG (DSCW_02090): ABC transporter ATP-binding protein [K01995]
* DSCW_09270: ABC transporter ATP-binding protein [K01995]
* DSCW_25020: ABC transporter ATP-binding protein [K01995]
* DSCW_39000: ABC transporter ATP-binding protein [K01995]
* DSCW_43580: ABC transporter ATP-binding protein [K01995]
* DSCW_43990: ABC transporter ATP-binding protein [K01995]
* DSCW_45820: ABC transporter ATP-binding protein [K01995]
* DSCW_47140: ABC transporter ATP-binding protein [K01995]
* DSCW_53610: ABC transporter ATP-binding protein [K01995]
* DSCW_54840: ABC transporter ATP-binding protein [K01995]
* DSCW_56290: ABC transporter ATP-binding protein [K01995]
* livF_1 (DSCW_02100): ABC transporter ATP-binding protein [K01996]
* DSCW_09260: ABC transporter ATP-binding protein [K01996]
* DSCW_25010: ABC transporter ATP-binding protein [K01996]
* DSCW_38990: ABC transporter ATP-binding protein [K01996]
* DSCW_43570: high-affinity branched-chain amino acid transport ATP-binding protein [K01996]
* DSCW_44000: ABC transporter ATP-binding protein [K01996]
* DSCW_45770: ABC transporter ATP-binding protein [K01996]
* DSCW_53570: ABC transporter ATP-binding protein [K01996]
* livF_2 (DSCW_54830): ABC transporter ATP-binding protein [K01996]
* DSCW_56280: ABC transporter ATP-binding protein [K01996]
* DSCW_00660: MBL fold hydrolase [K13075; EC 3.1.1.81]
* attM (DSCW_20330): N-acyl homoserine lactonase AttM [K13075; EC 3.1.1.81]
* DSCW_45610: MBL fold hydrolase [K13075; EC 3.1.1.81]
* DSCW_03540: AMP-dependent ligase [K01897; EC 6.2.1.3]
* lcfA_1 (DSCW_05080): long-chain-fatty-acid--CoA ligase [K01897; EC 6.2.1.3]
* DSCW_09250: long-chain fatty acid--CoA ligase [K01897; EC 6.2.1.3]
* DSCW_16070: long-chain-fatty-acid--CoA ligase [K01897; EC 6.2.1.3]
* lcfA_2 (DSCW_19280): long-chain-fatty-acid--CoA ligase [K01897; EC 6.2.1.3]
* DSCW_27090: long-chain-fatty-acid--CoA ligase [K01897; EC 6.2.1.3]
* DSCW_28400: AMP-binding protein [K01897; EC 6.2.1.3]
* DSCW_33300: AMP-binding protein [K01897; EC 6.2.1.3]
* DSCW_45810: long-chain-fatty-acid--CoA ligase [K01897; EC 6.2.1.3]
* DSCW_50360: fatty-acid--CoA ligase [K01897; EC 6.2.1.3]
* DSCW_55610: hypothetical protein [K01897; EC 6.2.1.3]
* DSCW_57160: long-chain-fatty-acid--CoA ligase [K01897; EC 6.2.1.3]
* lcfA_3 (DSCW_58990): long-chain-fatty-acid--CoA ligase [K01897; EC 6.2.1.3]
* fadD (DSCW_59530): long-chain-fatty-acid--CoA ligase [K01897; EC 6.2.1.3]
* DSCW_63670: AMP-dependent synthetase [K01897; EC 6.2.1.3]
* DSCW_03180: hypothetical protein [K10914]
* DSCW_34310: hypothetical protein [K10914]
* DSCW_36840: hypothetical protein [K10914]
* DSCW_38420: riboflavin biosynthesis protein RibD [K11752; EC 3.5.4.26, 1.1.1.193]
* DSCW_31760: membrane protein [K09936]
* DSCW_04750: multidrug transporter [K18139]
* DSCW_26730: multidrug transporter [K18139]
* DSCW_31280: RND transporter [K18139]
* DSCW_55660: outer membrane efflux protein [K18139]
* DSCW_06530: ABC transporter substrate-binding protein [K02035]
* DSCW_22210: peptide ABC transporter substrate-binding protein [K02035]
* DSCW_28140: ABC transporter substrate-binding protein [K02035]
* DSCW_34990: diguanylate cyclase [K02035]
* DSCW_44350: ABC transporter substrate-binding protein [K02035]
* DSCW_54040: cytochrome c [K02035]
* DSCW_06520: ABC transporter permease [K02033]
* DSCW_22220: peptide ABC transporter [K02033]
* DSCW_28130: ABC transporter permease [K02033]
* DSCW_34960: hypothetical protein [K02033]
* DSCW_37770: peptide ABC transporter permease [K02033]
* DSCW_44340: ABC transporter permease [K02033]
* DSCW_54030: peptide ABC transporter permease [K02033]
* DSCW_06510: peptide ABC transporter permease [K02034]
* DSCW_28120: peptide ABC transporter permease [K02034]
* DSCW_34970: peptide ABC transporter permease [K02034]
* DSCW_37760: ABC transporter permease [K02034]
* DSCW_44330: peptide ABC transporter permease [K02034]
* DSCW_54020: ABC transporter permease [K02034]
* DSCW_06500: peptide ABC transporter ATP-binding protein [K02031]
* DSCW_22240: ABC transporter ATP-binding protein [K02031]
* DSCW_28160: putative peptide ABC transporter ATP-binding protein y4tR [K02031]
* DSCW_34980: ABC transporter ATP-binding protein [K02031]
* DSCW_37750: dipeptide/oligopeptide/nickel ABC transporter ATP-binding protein [K02031]
* DSCW_44310: ABC transporter ATP-binding protein [K02031]
* DSCW_54010: ABC transporter ATP-binding protein [K02031]
* DSCW_66160: ABC transporter ATP-binding protein [K02031]
* DSCW_28150: ABC transporter ATP-binding protein [K02032]
* DSCW_54000: ABC transporter ATP-binding protein [K02032]
* DSCW_66170: ABC transporter ATP-binding protein [K02032]
* yidC (DSCW_41870): membrane protein insertase YidC [K03217]
* DSCW_23220: hypothetical protein [K03073]
* secG (DSCW_12730): preprotein translocase subunit SecG [K03075]
* secY (DSCW_22910): protein translocase subunit SecY [K03076]
* DSCW_01560: hypothetical protein [K03210]
* secA (DSCW_02140): protein translocase subunit SecA [K03070; EC 7.4.2.8]
* ftsY (DSCW_03100): signal recognition particle receptor FtsY [K03110]
* ffh (DSCW_62450): signal recognition particle protein [K03106; EC 3.6.5.4]

The pathway described above: Quorum sensing - Desulfosarcina widdelii
KEGG pathway dwd02024
Class: Cellular Processes > Cellular community - prokaryotes
